Organism: Schrenkiella parvula
Source: MapMan bin assignment (PLAZA 5.0)

Genes assigned to this bin (1):
- Sp1g24750

MapMan bin: Vesicle trafficking > post-Golgi trafficking > target membrane fusion > membrane fusion complexes > Qc-type SNARE components > SYP6-group component
Identifier: 22.3.5.1.4.2
Parent bin: Vesicle trafficking > post-Golgi trafficking > target membrane fusion > membrane fusion complexes > Qc-type SNARE components
